One subsystem of AGORA2 Selenomonas sputigena ATCC 35185, a genome-scale metabolic model of Selenomonas sputigena ATCC 35185, version 2.01: 7 reactions and 5 genes.

1. N-acetylglutamate synthase, EC 2.3.1.1
   Acetyl-CoA + L-glutamate => N-acetyl-L-glutamate(2-) + CoA + H+  (cytosol)
   Genes: SELSPUOL_RS00760 or SELSPUOL_RS00945
   MetaNetX MNXR30582

2. N-acetyl-g-glutamyl-phosphate reductase, EC 1.2.1.38
   2-acetamido-5-oxopentanoate + NADP+ + phosphate <=> N-acetyl-L-gamma-glutamyl phosphate(3-) + H+ + NADPH  (cytosol)
   Genes: SELSPUOL_RS00765
   MetaNetX MNXR571

3. Arginase, EC 3.5.3.1
   L-arginine + H2O => Ornithine + Urea  (cytosol)
   Rhea 20572; KEGG R00551; MetaNetX MNXR95945

4. ornithine carbamoyltransferase, EC 2.1.3.3
   Carbamoyl phosphate + Ornithine <=> L-citrulline + H+ + phosphate  (cytosol)
   Genes: SELSPUOL_RS00745
   MetaNetX MNXR51003

5. Ornithine Decarboxylase, EC 4.1.1.17
   H+ + Ornithine => CO2 + Putrescine  (cytosol)
   Rhea 22967; KEGG R00670; MetaNetX MNXR102209

6. Spermidine Synthase, EC 2.5.1.16
   S-Adenosylmethioninamine + Putrescine => 5-Methylthioadenosine + H+ + Spermidine  (cytosol)
   Genes: SELSPUOL_RS04255
   KEGG R01920; MetaNetX MNXR95860

7. L-Glutamate 5-Semialdehyde Dehydratase (Spontaneous)
   L-Glutamate 5-semialdehyde => 1-Pyrroline-5-carboxylate + H2O + H+  (cytosol)
   Rhea 28237; KEGG R03314; MetaNetX MNXR99897

Subsystem: Urea cycle